Protein homeostasis > ubiquitin-proteasome system > ubiquitin-fold protein conjugation > Cullin-based ubiquitylation complexes > SKP1-CUL1-FBX (SCF) E3 ubiquitin ligase complexes > UBQ-E2-recruiting component RBX1
Physcomitrium patens, MapMan bin assignment (MapMan store resource 542)

Identifier: 19.2.2.8.1.3
Parent bin: Protein homeostasis > ubiquitin-proteasome system > ubiquitin-fold protein conjugation > Cullin-based ubiquitylation complexes > SKP1-CUL1-FBX (SCF) E3 ubiquitin ligase complexes

Genes assigned to this bin (3):
- pp3c7_7210v3.1
- pp3c11_19170v3.1
- pp3c19_5710v3.1
